Organism: Paenilisteria rustica. Proteins placed by automatic annotation (unreviewed entries).

Sub-pathway: L-serine from 3-phospho-D-glycerate
Step 1 of 3: phosphoglycerate dehydrogenase (EC 1.1.1.95); 2-oxoglutarate reductase (EC 1.1.1.399). Genes: HPK16_15325 (A0A7W1YHI1)
  (2R)-3-phosphoglycerate + NAD(+) = 3-phosphooxypyruvate + NADH + H(+) [RHEA:12641]
  (R)-2-hydroxyglutarate + NAD(+) = 2-oxoglutarate + NADH + H(+) [RHEA:49612]
Step 2 of 3: phosphoserine transaminase (EC 2.6.1.52). Genes: serC (HPK16_15320, A0A7W1YHG4)
  O-phospho-L-serine + 2-oxoglutarate = 3-phosphooxypyruvate + L-glutamate [RHEA:14329]
  4-(phosphooxy)-L-threonine + 2-oxoglutarate = (R)-3-hydroxy-2-oxo-4-phosphooxybutanoate + L-glutamate [RHEA:16573]

Pathway: L-serine biosynthesis (amino-acid biosynthesis) in Paenilisteria rustica.
